2290935.3 (emmamglass/ProbioticsAndWomensHealth): beta-Alanine metabolism
Organism: Parabacteroides acidifaciens
3 reactions and 4 genes.
The model file names no subsystems; reactions are grouped by the subsystem or pathway that their identifiers have in BiGG, VMH, KEGG or MetaCyc, so a group may be only a fragment of its pathway.
Gene identifiers with a prefix, such as pdi:BDI_0821, appear to be sequence matches in KEGG and can belong to other species.

reaction | equation | compartment | EC | gene rule | PMID
rxn00346_c: L-Aspartate 1-Carboxy-Lyase (Beta-Alanine-Forming) | L-Aspartate + H+ => beta-Alanine + CO2 | cytosol | 4.1.1.11, 4.1.1.15 | pdi:BDI_0821 or pdi:BDI_0214 | -
rxn35352_c: Pantoate:Beta-Alanine Ligase (Amp-Forming) | ATP + beta-Alanine + Pantoate => PPi + AMP + 2 H+ + PAN | cytosol | 6.3.2.1 | pdi:BDI_0213 | -
rxn32155_c: Propanoyl-Coa:(Acceptor) 2,3-Oxidoreductase | Acrylyl-CoA + FADH2 => FAD + Propionyl-CoA | cytosol | 1.3.99.3 | lbj:LBJ_1648 | -

Genes: pdi:BDI_0821, pdi:BDI_0214, pdi:BDI_0213, lbj:LBJ_1648